Selenocysteinyl-tRNA(Sec) biosynthesis in Glaesserella australis

Class: Aminoacyl-tRNA biosynthesis. Proteins placed by automatic annotation (unreviewed entries).

Sub-pathway: L-seryl-tRNA(Sec) from L-serine and tRNA(Sec)
Step 1 of 1: serine--tRNA ligase (EC 6.1.1.11). Genes: serS (C5N92_08245, A0A328BYP1)
  tRNA(Ser) + L-serine + ATP = L-seryl-tRNA(Ser) + AMP + diphosphate + H(+) [RHEA:12292]
  tRNA(Sec) + L-serine + ATP = L-seryl-tRNA(Sec) + AMP + diphosphate + H(+) [RHEA:42580]

Sub-pathway: selenocysteinyl-tRNA(Sec) from L-seryl-tRNA(Sec) (bacterial route)
Step 1 of 1: L-seryl-tRNA(Sec) selenium transferase (EC 2.9.1.1). Genes: selA (C5N92_06160, A0A328C0S3)
  L-seryl-tRNA(Sec) + selenophosphate + H(+) = L-selenocysteinyl-tRNA(Sec) + phosphate [RHEA:22728]
